L-cysteine biosynthesis in Penicillium coprophilum

Class: Amino-acid biosynthesis. Proteins placed by automatic annotation (unreviewed entries).

Sub-pathway: L-cysteine from L-homocysteine and L-serine
Step 1 of 2: cystathionine beta-synthase (EC 4.2.1.22). Genes: PENCOP_c004G03744 (A0A1V6UVA7)
  L-homocysteine + L-serine = L,L-cystathionine + H2O [RHEA:10112]
